Organism: Clostridium innocuum ATCC 14501, genome GCF_012317185.1 (Erysipelotrichia); 4 of 8 orthologous groups of one pathway present.

- PlsC, 1-acyl-sn-glycerol-3-phosphate acyltransferase (COG0204; EC 2.3.1.51): G4D54_RS15805 (WP_002609702.1, 227 aa)
- CdsA, CDP-diglyceride synthetase (COG0575; EC 2.7.7.41): G4D54_RS09810 (WP_002608936.1, 257 aa)
- Cls, Phosphatidylserine/phosphatidylglycerophosphate/cardiolipin synthase (COG1502; EC 2.7.8.8): G4D54_RS17755 (WP_002607623.1, 512 aa)
- PgsA, Phosphatidylglycerophosphate synthase (COG0558; EC 2.7.8.5): G4D54_RS09550 (WP_040004957.1, 196 aa), G4D54_RS18645 (WP_002611105.1, 180 aa)
Not found in this genome: PlsB (COG2937), Psd (COG0688), PgpA (COG1267), PgpB (COG0671)

Pathway or system: Phospholipid biosynthesis.
